N(7)-methylguanine-tRNA biosynthesis in Saliterribacillus persicus

Class: tRNA modification. Proteins placed by automatic annotation (unreviewed entries).

Member: tRNA (guanine(46)-N(7))-methyltransferase (EC 2.1.1.33). Genes: trmB (DFR57_12427, A0A368X3R6)
  guanosine(46) in tRNA + S-adenosyl-L-methionine = N(7)-methylguanosine(46) in tRNA + S-adenosyl-L-homocysteine [RHEA:42708]
